N-acetylneuraminate degradation in Polymorphospora rubra

Class: Amino-sugar metabolism. Proteins placed by automatic annotation (unreviewed entries).

Sub-pathway: D-fructose 6-phosphate from N-acetylneuraminate
Step 3 of 5: N-acylglucosamine-6-phosphate 2-epimerase (EC 5.1.3.9). Genes: Prubr_52450 (A0A810N6W9)
  an N-acyl-D-glucosamine 6-phosphate = an N-acyl-D-mannosamine 6-phosphate [RHEA:23932]
